# Tryptophan metabolism - Pandoraea thiooxydans
KEGG pathway ptx00380
Organism: Pandoraea thiooxydans (Prokaryotes > Bacteria > Betaproteobacteria > Pandoraea)
The steps and any description are KEGG's general ones. This genome's genes are matched to them by orthology.
Class: Metabolism > Amino acid metabolism

[Reactions]
* L-Tryptophan => L-Formylkynurenine. L-Tryptophan + Oxygen <=> L-Formylkynurenine (R00678, EC 1.13.11.11). Catalysed by tryptophan 2,3-dioxygenase: ABW99_20515.
* L-Formylkynurenine => L-Kynurenine. L-Formylkynurenine + H2O <=> Formate + L-Kynurenine (R01959, EC 3.5.1.9). Catalysed by arylformamidase: ABW99_20525.
* 3-Hydroxy-L-kynurenine => 3-Hydroxyanthranilate. 3-Hydroxy-L-kynurenine + H2O <=> 3-Hydroxyanthranilate + L-Alanine (R02668, EC 3.7.1.3). Catalysed by kynureninase: ABW99_00910, ABW99_20520.
* 3-Hydroxyanthranilate => Cinnavalininate. 2 3-Hydroxyanthranilate + 4 Oxygen <=> Cinnavalininate + 2 Superoxide + 2 Hydrogen peroxide + 2 H+ (R02670, EC 1.11.1.21). Catalysed by catalase-peroxidase: ABW99_04655.
* Indole-3-acetaldehyde => Indole-3-acetate. Indole-3-acetaldehyde + NAD+ + H2O <=> Indole-3-acetate + NADH + H+ (R02678, EC 1.2.1.3). Catalysed by aldehyde dehydrogenase (NAD+): ABW99_00740, ABW99_02025, ABW99_08015.
* (Indol-3-yl)acetamide => Indole-3-acetate. (Indol-3-yl)acetamide + H2O <=> Indole-3-acetate + Ammonia (R03096, EC 3.5.1.4). Catalysed by amidase: ABW99_05130, ABW99_15480, ABW99_20350.
* 3-Indoleacetonitrile => (Indol-3-yl)acetamide. (Indol-3-yl)acetamide <=> 3-Indoleacetonitrile + H2O (R04020, EC 4.2.1.84). Catalysed by nitrile hydratase subunit alpha: ABW99_04530; nitrile hydratase subunit beta: ABW99_04535.
* L-Formylkynurenine => Formylanthranilate. L-Formylkynurenine + H2O <=> Formylanthranilate + L-Alanine (R03936, EC 3.7.1.3). Catalysed by kynureninase: ABW99_00910, ABW99_20520.
* Formylanthranilate => Anthranilate. Formylanthranilate + H2O <=> Formate + Anthranilate (R00988, EC 3.5.1.9). Catalysed by arylformamidase: ABW99_20525.
* L-Kynurenine => Anthranilate. L-Kynurenine + H2O <=> Anthranilate + L-Alanine (R00987, EC 3.7.1.3). Catalysed by kynureninase: ABW99_00910, ABW99_20520.
* 2-Oxoadipate => Glutaryl-CoA. 2-Oxoadipate + CoA + NAD+ <=> Glutaryl-CoA + CO2 + NADH + H+ (R01933, EC 1.2.1.-). Catalysed by dihydrolipoyl dehydrogenase: ABW99_03445, ABW99_03580, ABW99_03930; 2-oxoglutarate dehydrogenase E2 component (dihydrolipoamide succinyltransferase): ABW99_03575.
* Glutaryl-CoA => Crotonoyl-CoA. Glutaryl-CoA + Electron-transferring flavoprotein <=> Crotonoyl-CoA + Reduced electron-transferring flavoprotein + CO2 (R02488, EC 1.3.8.6). Catalysed by glutaryl-CoA dehydrogenase: ABW99_20505.
* Crotonoyl-CoA => (S)-3-Hydroxybutanoyl-CoA. (S)-3-Hydroxybutanoyl-CoA <=> Crotonoyl-CoA + H2O (R03026, EC 4.2.1.17). Catalysed by enoyl-CoA hydratase: ABW99_04275, ABW99_18775.
* Acetoacetyl-CoA => Acetyl-CoA. 2 Acetyl-CoA <=> CoA + Acetoacetyl-CoA (R00238, EC 2.3.1.9). Catalysed by acetyl-CoA C-acetyltransferase: ABW99_01255, ABW99_03770, ABW99_03795, ABW99_04050, ABW99_04305, ABW99_14875.
* 5-Hydroxy-N-formylkynurenine => 5-Hydroxykynurenine. 5-Hydroxy-N-formylkynurenine + H2O <=> 5-Hydroxykynurenine + Formate (R04911, EC 3.5.1.9). Catalysed by arylformamidase: ABW99_20525.
* 5-Hydroxyindoleacetaldehyde => 5-Hydroxyindoleacetate. 5-Hydroxyindoleacetaldehyde + NAD+ + H2O <=> 5-Hydroxyindoleacetate + H+ + NADH (R04903, EC 1.2.1.3). Catalysed by aldehyde dehydrogenase (NAD+): ABW99_00740, ABW99_02025, ABW99_08015.
